Protoheme biosynthesis in Desulfurobacterium atlanticum

Class: Porphyrin-containing compound metabolism. Proteins placed by automatic annotation (unreviewed entries).

Sub-pathway: protoheme from protoporphyrin-IX
Step 1 of 1: protoporphyrin ferrochelatase (EC 4.98.1.1); coproporphyrin ferrochelatase (EC 4.99.1.9). Genes: hemH (SAMN06265340_10168, A0A238XKI5)
  heme b + 2 H(+) = protoporphyrin IX + Fe(2+) [RHEA:22584]
  Fe-coproporphyrin III + 2 H(+) = coproporphyrin III + Fe(2+) [RHEA:49572]

Not placed at a step:
Member: coproporphyrinogen III oxidase (coproporphyrin-forming) (EC 1.3.3.15). Genes: SAMN06265340_10167 (A0A238XL75)
  coproporphyrinogen III + 3 O2 = coproporphyrin III + 3 H2O2 [RHEA:43436]
